One subsystem of Gut microbiome atlas model msp_0480, a genome-scale metabolic model of unclassified Lachnospiraceae (metagenomic species pangenome msp_0480): 48 reactions.
The model file names no subsystems; reactions are grouped by the subsystem or pathway that their identifiers have in BiGG, VMH, KEGG or MetaCyc, so a group may be only a fragment of its pathway.

reaction | equation | compartment | EC | gene rule | PMID
rxn00107 | ATP + 2'-Deoxy-5-hydroxymethylcytidine-5'-diphosphate <=> ADP + 2'-Deoxy-5-hydroxymethylcytidine-5'-triphosphate | cytosol | 2.7.4.6 | - | -
ATP:nucleoside-diphosphate phosphatransferase | ATP + UDP <=> ADP + UTP | cytosol | 2.7.4.6 | - | -
UTP:cytidine 5'-phosphotransferase | UTP + Cytidine => UDP + CMP | cytosol | 2.7.1.48 | - | -
UTP:ammonia ligase(ADP-forming) | H2O + ATP + L-Glutamine + UTP => ADP + Phosphate + L-Glutamate + CTP + 2 H+ | cytosol | 6.3.4.2 | - | -
CTP pyrophosphohydrolase | H2O + CTP => PPi + CMP | cytosol | 3.6.1.8 | - | -
ATP:nucleoside-diphosphate phosphatransferase | ATP + CDP <=> ADP + CTP | cytosol | 2.7.4.6 | - | -
Uridine triphosphate pyrophosphohydrolase | H2O + UTP => PPi + UMP | cytosol | 3.6.1.8, 3.6.1.19 | - | -
ATP:nucleoside-phosphate phosphotransferase | ATP + UMP <=> ADP + UDP | cytosol | 2.7.4.4, 2.7.4.14, 2.7.4.22, 2.7.4.- | - | -
Uridine 5'-monophosphate phosphohydrolase | H2O + UMP => Phosphate + H+ + Uridine | cytosol | 3.1.3.5, 3.1.3.5 | - | -
ATP:uridine 5'-phosphotransferase | ATP + Uridine => ADP + UMP | cytosol | 2.7.1.48 | - | -
Orotidine-5'-phosphate carboxy-lyase | H+ + Orotidylic acid <=> CO2 + UMP | cytosol | 4.1.1.23 | - | -
UTP:uridine 5'-phosphotransferase | UTP + Uridine => UDP + UMP | cytosol | 2.7.1.48 | - | -
GTP:uridine 5'-phosphotransferase | GTP + Uridine => GDP + UMP | cytosol | 2.7.1.48 | - | -
ITP:uridine 5'-phosphotransferase | ITP + Uridine => IDP + UMP | cytosol | 2.7.1.48 | - | -
Uridine:orthophosphate ribosyltransferase | Phosphate + H+ + Uridine <=> Uracil + Ribose 1-phosphate | cytosol | 2.4.2.2, 2.4.2.3 | - | -
UMP:pyrophosphate phosphoribosyltransferase | Uracil + PRPP => PPi + UMP | cytosol | 2.4.2.9 | - | -
deoxyuridine:orthophosphate 2-deoxy-D-ribosyltransferase | Phosphate + H+ + Deoxyuridine <=> Uracil + deoxyribose-1-phosphate | cytosol | 2.4.2.1, 2.4.2.4, 2.4.2.23, 2.4.2.2 | - | -
Thymidine:orthophosphate deoxyribosyltransferase | Phosphate + H+ + Thymidine <=> Thymine + deoxyribose-1-phosphate | cytosol | 2.4.2.4 | - | -
Cytidine:orthophosphate alpha-D-ribosyltransferase | Phosphate + H+ + Cytidine <=> Cytosine + Ribose 1-phosphate | cytosol | 2.4.2.2 | - | -
Cytidine-5'-monophosphate phosphoribo(deoxyribo)hydrolase | H2O + CMP <=> ribose-5-phosphate + Cytosine | cytosol | 3.2.2.10 | - | -
dGTP:uridine 5'-phosphotransferase | dGTP + Uridine => UMP + dGDP | cytosol | 2.7.1.48 | - | -
dUTP:uridine 5'-phosphotransferase | Uridine + dUTP => UMP + dUDP | cytosol | 2.7.1.48 | - | -
ATP:nucleoside-diphosphate phosphatransferase | ATP + dUDP <=> ADP + dUTP | cytosol | 2.7.4.6 | - | -
dUTP nucleotidohydrolase | H2O + dUTP => PPi + dUMP | cytosol | 3.6.1.19, 3.6.1.23 | - | -
5'-nucleotidase (dUMP) | H2O + dUMP => Phosphate + H+ + Deoxyuridine | cytosol | 3.1.3.5, 3.1.3.5 | - | -
ATP:deoxyuridine 5'-phosphotransferase | ATP + Deoxyuridine => ADP + dUMP | cytosol | 2.7.1.21 | - | -
dUTP:cytidine 5'-phosphotransferase | dUTP + Cytidine => CMP + dUDP | cytosol | 2.7.1.48 | - | -
Ribonucleotide reductase: UTP | UTP + trdrd => H2O + dUTP + trdox | cytosol | 1.17.4.2 | - | -
UDPglucose pyrophosphohydrolase | H2O + UDP-glucose => Glucose-1-phosphate + UMP | cytosol | 3.6.1.8, 3.6.1.9, 3.6.1.45 | - | -
Cytidine-5'-monophosphate phosphohydrolase | H2O + CMP => Phosphate + H+ + Cytidine | cytosol | 3.1.3.5, 3.1.3.5 | - | -
ATP:cytidine 5'-phosphotransferase | ATP + Cytidine => ADP + CMP | cytosol | 2.7.1.48 | - | -
GTP:cytidine 5'-phosphotransferase | GTP + Cytidine => GDP + CMP | cytosol | 2.7.1.48 | - | -
ITP:cytidine 5'-phosphotransferase | ITP + Cytidine => CMP + IDP | cytosol | 2.7.1.48 | - | -
dGTP:cytidine 5'-phosphotransferase | dGTP + Cytidine => CMP + dGDP | cytosol | 2.7.1.48 | - | -
ATP:CMP phosphotransferase | ATP + CMP <=> ADP + CDP | cytosol | 2.7.4.14 | - | -
Carbon-dioxide:L-glutamine amido-ligase (ADP-forming, | H2O + 2 ATP + L-Glutamine + H2CO3 => 2 ADP + Phosphate + L-Glutamate + H+ + Carbamoylphosphate | cytosol | 6.3.5.5 | - | -
Carbamoyl-phosphate:L-aspartate carbamoyltransferase | L-Aspartate + Carbamoylphosphate => Phosphate + 2 H+ + N-Carbamoyl-L-aspartate | cytosol | 2.1.3.2 | - | -
(S)-Dihydroorotate amidohydrolase | H2O + S-Dihydroorotate <=> H+ + N-Carbamoyl-L-aspartate | cytosol | 3.5.2.3 | - | -
P1,P4-Bis(5'-nucleosyl)-tetraphosphate nucleotidohydrolase | H2O + UppppU => UTP + UMP | cytosol | 3.6.1.17 | - | -
(S)-Dihydroorotate:(acceptor) oxidoreductase | NADH + H+ + Orotate => NAD + S-Dihydroorotate | cytosol | 1.3.1.14, 1.3.99.11, 1.3.3.2 | - | -
ATP:dTMP phosphotransferase | ATP + dTMP <=> ADP + dTDP | cytosol | 2.7.4.12, 2.7.4.9 | - | -
ATP:pseudouridine 5'-phosphotransferase | ATP + Pseudouridine => ADP + Pseudouridine 5'-phosphate | cytosol | 2.7.1.83 | - | -
2',3'-Cyclic UMP 3'-nucleotidohydrolase | H2O + 2',3'-Cyclic UMP => 3'-UMP | cytosol | 3.1.4.16 | - | -
Uridine 3'-monophosphate phosphohydrolase | H2O + 3'-UMP => Phosphate + H+ + Uridine | cytosol | 3.1.3.6 | - | -
2',3'-Cyclic CMP 3'-nucleotidohydrolase | H2O + 2',3'-Cyclic CMP => 3'-CMP | cytosol | 3.1.4.16 | - | -
Cytidine 3'-phosphate phosphohydrolase | H2O + 3'-CMP => Phosphate + H+ + Cytidine | cytosol | 3.1.3.6 | - | -
TRDR | NADP + trdrd => NADPH + H+ + trdox | cytosol | 1.6.4.5, 1.8.1.9 | - | -
2'-Deoxyuridine 5'-diphosphate:oxidized-thioredoxin | UDP + trdrd => H2O + dUDP + trdox | cytosol | 1.17.4.1 | - | -

Subsystem: Pyrimidine metabolism